LPS core biosynthesis in Candidatus Erwinia dacicola

Class: Bacterial outer membrane biogenesis. Proteins placed by automatic annotation (unreviewed entries).

Member: ADP-glyceromanno-heptose 6-epimerase (EC 5.1.3.20). Genes: rfaD (ACZ87_02274, A0A1E7YY99)
  ADP-D-glycero-beta-D-manno-heptose = ADP-L-glycero-beta-D-manno-heptose [RHEA:17577]
Member: D-glycero-beta-D-manno-heptose-7-phosphate kinase (EC 2.7.1.167); D-glycero-beta-D-manno-heptose 1-phosphate adenylyltransferase (EC 2.7.7.70). Genes: hldE (ACZ87_00468, A0A1E7Z1S0)
  D-glycero-beta-D-manno-heptose 7-phosphate + ATP = D-glycero-beta-D-manno-heptose 1,7-bisphosphate + ADP + H(+) [RHEA:27473]
  D-glycero-beta-D-manno-heptose 1-phosphate + ATP + H(+) = ADP-D-glycero-beta-D-manno-heptose + diphosphate [RHEA:27465]
Member: lipid IVA 3-deoxy-D-manno-octulosonic acid transferase (EC 2.4.99.12); (Kdo)-lipid IVA 3-deoxy-D-manno-octulosonic acid transferase (EC 2.4.99.13). Genes: waaA (ACZ87_01849, A0A1E7YV48)
  lipid IVA (E. coli) + CMP-3-deoxy-beta-D-manno-octulosonate = alpha-Kdo-(2->6)-lipid IVA (E. coli) + CMP + H(+) [RHEA:28066]
  alpha-Kdo-(2->6)-lipid IVA (E. coli) + CMP-3-deoxy-beta-D-manno-octulosonate = alpha-Kdo-(2->4)-alpha-Kdo-(2->6)-lipid IVA (E. coli) + CMP + H(+) [RHEA:28062]
